esterified suberin biosynthesis

Organism: Brachypodium distachyon
Source: BrachypodiumCyc table of 20230103 (computationally predicted pathway/genome database)

Reactions in order:
1. feruloyl-CoA + 16-hydroxypalmitate => coenzyme A + 16-feruloyloxypalmitate (EC 2.3.1.188; RXN-10749)
   enzyme: ω-hydroxypalmitate O-feruloyl transferase, encoded by Bradi2g41620, Bradi5g01240

Genes (2): Bradi2g41620, Bradi5g01240

Identifier: PWY-7120
Pathway class: Metabolic Clusters; Plant Cell Structures
Linked pathways: 16-hydroxypalmitate -> suberin monomers biosynthesis
Evidence in the reference record: experimental
References: PMID 19759341, 19846769, 17259262

Summary (from the reference record of this pathway):
Suberin is a polymeric plant cell wall constituent mainly found in the epidermal tissues of underground plant parts. Suberin consists of two domains, a polyaromatic and a polyaliphatic domain. The polyaromatics are predominately located within the primary cell wall, and the polyaliphatics are located between the primary cell wall and the plasmalemma. The two domains are supposed to be cross-linked. Esterification of the different aliphatic monomers to the aromatic components and glycerol may be an important means of achieving the cross-linking that is required to form a protective hydrophobic polymeric matrix [PMID 19846769].
